Organism: Caldisphaera lagunensis DSM 15908, genome GCF_000317795.1 (Crenarchaeota); 1 of 27 orthologous groups of one pathway present.

- PilF, Type IV pilus assembly pilotin PilF, contains TPR repeats (COG3063): CALAG_RS00915 (WP_015231871.1, 197 aa)
Not found in this genome: EpsS (COG6003), FimT (COG4970), GspC (COG3031), GspD (COG1450), GspE (COG2804), GspF (COG1459), GspL (COG4972), GspM (COG3166), GspN (COG6001), GspO (COG1989), GspO (COG2165), GspS (COG6002), ComE (COG4796), PulJ (COG4795), PilO (COG3167), FimV (COG3170), PilA (COG4969), PilE (COG4968), PilJ (COG6004), PilT (COG2805), PilV (COG4967), PilW (COG4966), PilX (COG4726), PilY1 (COG3419), PilX2 (COG6006), PilY2 (COG6005)

Pathway or system: Type II secretion/Type IV pili.
